A KEGG organism pathway
Organism: Xiphophorus hellerii (green swordtail) (Eukaryotes > Animals > Fishes > other Teleostei)
Genes are placed on KEGG's reference pathway by orthology. The organism may not use every step.

Genes:
116716796: membrane cofactor protein-like [K04007]
116716852: C4b-binding protein alpha chain-like isoform X1 [K04007]
cd86 (116708246): uncharacterized protein LOC116708246 isoform X1 [K05413]
vsig8a (116724321): coxsackievirus and adenovirus receptor [K06788]
cxadr (116728357): coxsackievirus and adenovirus receptor [K06788]
vsig8b (116730144): coxsackievirus and adenovirus receptor [K06788]

The pathway described above: Virion - Adenovirus - Xiphophorus hellerii (green swordtail)
KEGG pathway xhe03267
Class: Genetic Information Processing > Information processing in viruses
